Organism: Enterocloster lavalensis. Proteins placed by automatic annotation (unreviewed entries).

Sub-pathway: D-ribose 5-phosphate from beta-D-ribopyranose
Step 1 of 2: D-ribose pyranase (EC 5.4.99.62). Genes: rbsD (SAMN05216313_10598, A0A1I0DVT1)
  beta-D-ribopyranose = beta-D-ribofuranose [RHEA:25432]
Step 2 of 2: ribokinase (EC 2.7.1.15). Genes: rbsK (SAMN05216313_105103, A0A1I0DXG6), rbsK (SAMN05216313_106107, A0A1I0EG70), rbsK (SAMN05216313_107135, A0A1I0F1X8), rbsK (SAMN05216313_11628, A0A1I0HHJ0), rbsK (SAMN05216313_11629, A0A1I0HJC5), rbsK (SAMN05216313_12319, A0A1I0ISI0), rbsK (SAMN05216313_14715, A0A1I0K536)
  D-ribose + ATP = D-ribose 5-phosphate + ADP + H(+) [RHEA:13697]

Pathway: D-ribose degradation (carbohydrate metabolism) in Enterocloster lavalensis.
